Organism: Lodderomyces elongisporus NRRL YB-4239. Proteins placed by automatic annotation (unreviewed entries).

Member: ribonucleoside-diphosphate reductase (EC 1.17.4.1). Genes: LELG_01302 (A5DVB6), LELG_03280 (A5E0Z3)
  a 2'-deoxyribonucleoside 5'-diphosphate + [thioredoxin]-disulfide + H2O = a ribonucleoside 5'-diphosphate + [thioredoxin]-dithiol [RHEA:23252]

Pathway: DNA replication (genetic information processing) in Lodderomyces elongisporus NRRL YB-4239.
